# Arginine biosynthesis - Streptomyces inhibens
KEGG pathway sine00220
Organism: Streptomyces inhibens (Prokaryotes > Bacteria > Actinomycetota > Streptomyces)
The steps and any description are KEGG's general ones. This genome's genes are matched to them by orthology.
Class: Metabolism > Amino acid metabolism

Ornithine biosynthesis, glutamate => ornithine (module M00028, complete in this genome):
1. L-Glutamate => N-Acetyl-L-glutamate. Acetyl-CoA + L-Glutamate <=> CoA + N-Acetyl-L-glutamate (R00259, EC 2.3.1.1). Catalysed by amino-acid N-acetyltransferase: KI385_25935; glutamate N-acetyltransferase / amino-acid N-acetyltransferase: argJ (KI385_09980); N-acetylglutamate synthase: KI385_29360.
2. N-Acetyl-L-glutamate => N-Acetyl-L-glutamate 5-phosphate. ATP + N-Acetyl-L-glutamate <=> ADP + N-Acetyl-L-glutamate 5-phosphate (R02649, EC 2.7.2.8). Catalysed by acetylglutamate kinase: argB (KI385_09975), KI385_33320.
3. N-Acetyl-L-glutamate 5-phosphate => N-Acetyl-L-glutamate 5-semialdehyde. N-Acetyl-L-glutamate 5-semialdehyde + Orthophosphate + NADP+ <=> N-Acetyl-L-glutamate 5-phosphate + NADPH + H+ (R03443, EC 1.2.1.38). Catalysed by N-acetyl-gamma-glutamyl-phosphate reductase: argC (KI385_09985).
4. N-Acetyl-L-glutamate 5-semialdehyde => N-Acetylornithine. N-Acetylornithine + 2-Oxoglutarate <=> N-Acetyl-L-glutamate 5-semialdehyde + L-Glutamate (R02283, EC 2.6.1.11). Catalysed by acetylornithine/N-succinyldiaminopimelate aminotransferase: KI385_09970.
5. N-Acetylornithine => L-Ornithine. N-Acetylornithine + H2O <=> Acetate + L-Ornithine (R00669, EC 3.5.1.16). Catalysed by acetylornithine deacetylase: KI385_33320. Alternatively: N-Acetylornithine + L-Glutamate <=> L-Ornithine + N-Acetyl-L-glutamate (R02282, EC 2.3.1.35). Catalysed by glutamate N-acetyltransferase / amino-acid N-acetyltransferase: argJ.

Ornithine-ammonia cycle (module M00978, complete in this genome):
1. Ammonia => L-Glutamine. ATP + L-Glutamate + Ammonia <=> ADP + Orthophosphate + L-Glutamine (R00253, EC 6.3.1.2). Catalysed by glutamine synthetase: KI385_10175, glnA (KI385_13585), KI385_13670, KI385_13815, KI385_15835, KI385_37065.
2. L-Glutamine => Carbamoyl phosphate. 2 ATP + L-Glutamine + HCO3- + H2O <=> 2 ADP + Orthophosphate + L-Glutamate + Carbamoyl phosphate (R00575, EC 6.3.5.5). Catalysed by carbamoyl-phosphate synthase large subunit: carB (KI385_09475); carbamoyl-phosphate synthase small subunit: carA (KI385_09480).
3. Carbamoyl phosphate => L-Citrulline. Carbamoyl phosphate + L-Ornithine <=> Orthophosphate + L-Citrulline (R01398, EC 2.1.3.3). Catalysed by ornithine carbamoyltransferase: argF (KI385_22270), argF (KI385_33585).
4. L-Citrulline => N-(L-Arginino)succinate. ATP + L-Citrulline + L-Aspartate <=> AMP + Diphosphate + N-(L-Arginino)succinate (R01954, EC 6.3.4.5). Catalysed by argininosuccinate synthase: argG (KI385_00145), KI385_09945, argG (KI385_43745).
5. N-(L-Arginino)succinate => L-Arginine. N-(L-Arginino)succinate <=> Fumarate + L-Arginine (R01086, EC 4.3.2.1). Catalysed by argininosuccinate lyase: argH (KI385_09940).
6. L-Arginine => CO2 + Ammonia. L-Arginine + 2 H2O <=> L-Ornithine + CO2 + 2 Ammonia (R13308, EC 3.5.3.27). Catalysed by arginine dihydrolase: KI385_24530.

Further reactions:
  N-Acetyl-L-citrulline => L-Citrulline. N-Acetyl-L-citrulline + H2O <=> Acetate + L-Citrulline (R09107, EC 3.5.1.16). Catalysed by acetylornithine deacetylase: KI385_33320.
  L-Arginine => L-Ornithine + Urea. L-Arginine + H2O <=> L-Ornithine + Urea (R00551, EC 3.5.3.1). Catalysed by arginase: KI385_35975.
  LysW-L-glutamyl 5-phosphate => LysW-L-glutamate 5-semialdehyde. LysW-L-glutamyl 5-phosphate + NADPH + H+ <=> LysW-L-glutamate 5-semialdehyde + NADP+ + Orthophosphate (R10931, EC 1.2.1.106). Catalysed by [amino group carrier protein]-6-phospho-L-2-aminoadipate/5-phospho-L-glutamate reductase: argC (KI385_33355).
  L-Glutamate <=> Ammonia. L-Glutamate + NAD+ + H2O <=> 2-Oxoglutarate + Ammonia + NADH + H+ (R00243, EC 1.4.1.2, 1.4.1.3). Catalysed by glutamate dehydrogenase (NAD(P)+): KI385_08910; glutamate dehydrogenase: KI385_18265.
  L-Glutamate <=> Ammonia. L-Glutamate + NADP+ + H2O <=> 2-Oxoglutarate + Ammonia + NADPH + H+ (R00248, EC 1.4.1.3, 1.4.1.4). Catalysed by glutamate dehydrogenase (NAD(P)+): KI385_08910; glutamate dehydrogenase (NADP+): gdhA (KI385_31135).
  L-Arginine <=> L-Citrulline. L-Arginine + H2O <=> L-Citrulline + Ammonia (R00552, EC 3.5.3.6). Catalysed by arginine deiminase: KI385_33580.
  L-Glutamine => Ammonia. L-Glutamine + H2O <=> L-Glutamate + Ammonia (R00256, EC 3.5.1.2, 6.3.5.5). Catalysed by glutaminase: KI385_29995; carbamoyl-phosphate synthase large subunit: carB; carbamoyl-phosphate synthase small subunit: carA; phosphoribosylformylglycinamidine synthase subunit PurQ / glutaminase: purQ (KI385_21710).
  Urea => Ammonia + HCO3-. Urea + 2 H2O <=> HCO3- + 2 Ammonia (R13420, EC 3.5.1.5). Catalysed by urease subunit alpha: ureC (KI385_01715), KI385_31385, KI385_39880; urease subunit beta: KI385_39875; urease subunit gamma: KI385_39870; urease subunit gamma/beta: KI385_01720, ureA (KI385_31380).
  2-Oxoglutarate => L-Glutamate. L-Alanine + 2-Oxoglutarate <=> Pyruvate + L-Glutamate (R00258, EC 2.6.1.2). Catalysed by alanine-synthesizing transaminase: KI385_28780, KI385_37430.
  2-Oxoglutarate => L-Glutamate. L-Aspartate + 2-Oxoglutarate <=> Oxaloacetate + L-Glutamate (R00355, EC 2.6.1.1). Catalysed by aspartate aminotransferase: KI385_20585, KI385_41225.

Other genes on the map:
  lysW (KI385_33345): lysine biosynthesis protein LysW [K05826]

Compounds on the reference map, across all species:
CO2; Ammonia; L-Glutamate; 2-Oxoglutarate; L-Aspartate; L-Arginine; L-Glutamine; L-Ornithine; Urea; Fumarate; Carbamoyl phosphate; HCO3-; L-Citrulline; N-Acetylornithine; N-Acetyl-L-glutamate; Urea-1-carboxylate; N-Acetyl-L-glutamate 5-semialdehyde; N-(L-Arginino)succinate; N-Acetyl-L-glutamate 5-phosphate; N-Acetyl-L-citrulline; LysW-L-glutamate; LysW-L-glutamyl 5-phosphate; LysW-L-glutamate 5-semialdehyde; LysW-L-ornithine

Modules complete in this genome:
  Ornithine biosynthesis, glutamate => ornithine (M00028)
  Arginine biosynthesis, ornithine => arginine (M00844)
  Ornithine-ammonia cycle (M00978)

Related pathways:
  Citrate cycle (TCA cycle); Pyrimidine metabolism; Alanine, aspartate and glutamate metabolism; Arginine and proline metabolism; D-Amino acid metabolism; Nitrogen metabolism
